(S)-3-hydroxy-3-methylglutaryl-CoA degradation in Eubucco bourcierii

Class: Metabolic intermediate metabolism. Proteins placed by automatic annotation (unreviewed entries).

Sub-pathway: acetoacetate from (S)-3-hydroxy-3-methylglutaryl-CoA
Step 1 of 1: hydroxymethylglutaryl-CoA lyase (EC 4.1.3.4). Genes: Hmgcl (EUBBOU_R07944, A0A7K8XIE8), Hmgcll1 (EUBBOU_R12887, A0A7K8XUH6)
  (3S)-3-hydroxy-3-methylglutaryl-CoA = acetoacetate + acetyl-CoA [RHEA:24404]
